Organism: Mycolicibacterium pulveris. Proteins placed by automatic annotation (unreviewed entries).

Sub-pathway: NH(3) and pyruvate from L-alanine
Step 1 of 1: alanine dehydrogenase (EC 1.4.1.1). Genes: ald (MPUL_02060, A0A7I7UC67)
  L-alanine + NAD(+) + H2O = pyruvate + NH4(+) + NADH + H(+) [RHEA:18405]

Pathway: L-alanine degradation via dehydrogenase pathway (amino-acid degradation) in Mycolicibacterium pulveris.
